Organism: Actinidia chinensis
Source: MapMan bin assignment (PLAZA 5.0)

Genes assigned to this bin (1):
- Actinidia39490

MapMan bin: External stimuli response > pathogen > defense mechanisms > systemic acquired resistance (SAR) > regulatory protein (SNI1)
Identifier: 26.9.3.1.3
Parent bin: External stimuli response > pathogen > defense mechanisms > systemic acquired resistance (SAR)
